NPIPB3
Organism: Homo sapiens
Evidence: text mining, prediction, high-throughput screens or automatic expansion of pathway diagrams; not curated as such by hand
Identifier: Q92617
Protein name: Nuclear pore complex-interacting protein family member B3

Text-mined or predicted regulation:
- Transcription factors without a cited paper, each regulates transcription of NPIPB3: E2F1 [PAZAR, DoRothEA confidence D]